EMBL GEMs Thermus antranikianii DSM 12462: Vitamins and Cofactor Biosynthesis
Organism: Thermus antranikianii DSM 12462
11 reactions and 10 genes.
The model file names no subsystems; reactions are grouped by the subsystem or pathway that their identifiers have in BiGG, VMH, KEGG or MetaCyc, so a group may be only a fragment of its pathway.

reaction | equation | compartment | EC | gene rule | PMID
ACPS: Acyl Carrier Protein Synthase | CoA + H2O => 2 H+ + Pantetheine 4'-phosphate + Adenosine 3',5'-bisphosphate | cytosol | 3.6.1.- | WP_028493594.1 | -
FUTS: Futalosine synthase | Chorismate + H+ + IMP + Phosphoenolpyruvate => CO2 + 2 Phosphate + Pyruvate + Futalosine | cytosol | - | WP_028494367.1 | -
FUTH: Futalosine hydrolase | H2O + Futalosine => Hypoxanthine + De-hypoxanthine futalosine | cytosol | 3.2.2.26 | WP_028493150.1 | -
DHXFUTC: Dehypoxanthinylfutalosine cyclase | 2 S-Adenosyl-L-methionine + 2 Flavodoxin reduced + De-hypoxanthine futalosine => 2 5'-Deoxyadenosine + 2 Flavodoxin semi oxidized + 2 L-Methionine + Cyclic de-hypoxanthine futalosine | cytosol | - | WP_038050803.1 or WP_051209228.1 | -
DHNAS: 1,4-dihydroxy-6-naphthoate synthase | Cyclic de-hypoxanthine futalosine => 1,4-Dihydroxy-2-naphthoate + D-Glyceraldehyde | cytosol | - | WP_038050678.1 | -
HMPK2: Hydroxymethylpyrimidine kinase (CTP) | 4-Amino-5-hydroxymethyl-2-methylpyrimidine + CTP => 4-Amino-2-methyl-5-phosphomethylpyrimidine + CDP + H+ | cytosol | - | WP_028492810.1 | -
HMPK3: Hydroxymethylpyrimidine kinase (UTP) | 4-Amino-5-hydroxymethyl-2-methylpyrimidine + UTP => 4-Amino-2-methyl-5-phosphomethylpyrimidine + H+ + UDP | cytosol | - | WP_028492810.1 | -
HMPK4: Hydroxymethylpyrimidine kinase (GTP) | 4-Amino-5-hydroxymethyl-2-methylpyrimidine + GTP => 4-Amino-2-methyl-5-phosphomethylpyrimidine + GDP + H+ | cytosol | - | WP_028492810.1 | -
PPNCL: Phosphopantothenate-cysteine ligase | D-4'-Phosphopantothenate + CTP + L-Cysteine => N-((R)-4-Phosphopantothenoyl)-L-cysteine + CDP + H+ + Phosphate | cytosol | 6.3.2.5 | WP_028493518.1 | -
CPPPGOAN2: Oxygen Independent coproporphyrinogen-III oxidase | 2 S-Adenosyl-L-methionine + Coproporphyrinogen III + 2 NADPH + 2 Ferredoxin (oxidized form 4:2) => 2 CO2 + 2 5'-Deoxyadenosine + 2 H+ + 2 L-Methionine + 2 NADP+ + Protoporphyrinogen IX + 2 Ferredoxin (reduced form 4:2) | cytosol | - | WP_028494194.1 | -
MECDPDH4: 2C-methyl-D-erythritol 2,4 cyclodiphosphate dehydratase | 2-C-methyl-D-erythritol 2,4-cyclodiphosphate + H+ + Ferredoxin (reduced form 4:2) => 1-hydroxy-2-methyl-2-(E)-butenyl 4-diphosphate + H2O + Ferredoxin (oxidized form 4:2) | cytosol | - | WP_028493714.1 | -